Organism: Setaria italica
Source: MapMan bin assignment (PLAZA 5.0)

Genes assigned to this bin (6):
Seita.1G298000, Seita.3G117400, Seita.3G283300, Seita.3G283400, Seita.4G138400, Seita.5G278300

MapMan bin: Multi-process regulation > Rop-GTPase regulatory system > guanine nucleotide dissociation inhibitor (RopGDI)
Identifier: 27.4.4
Parent bin: Multi-process regulation > Rop-GTPase regulatory system
